Mannan Metabolism in Clostridium bornimense type strain M2 40
Subsystem of EMBL GEMs Clostridium bornimense type strain M2 40, a genome-scale metabolic model of Clostridium bornimense type strain M2 40. It holds 6 reactions and 2 genes.
The model file names no subsystems; reactions are grouped by the subsystem or pathway that their identifiers have in BiGG, VMH, KEGG or MetaCyc, so a group may be only a fragment of its pathway.

1. Hydrolysis of galactomannan (extracellular)
   149 H2O + Galactomannan (n=600 repeat units mannose, alpha-1,4 man) -> 150 Galactomannan(n=4 repeat units mannose, alpha-1,4 man)  (extracellular space)
   Genes: WP_051483923.1

2. Hydrolysis of galactomannan (extracellular)
   99 H2O + Galactomannan (n=600 repeat units mannose, alpha-1,4 man) -> 100 Galactomannan(n=6 repeat units mannose, alpha-1,4 man)  (extracellular space)
   Genes: WP_051483923.1

3. Hydrolysis of galactomannan (extracellular)
   124 H2O + Galactomannan (n=600 repeat units mannose, alpha-1,4 man) -> 75 Galactomannan(n=4 repeat units mannose, alpha-1,4 man) + 50 Galactomannan(n=6 repeat units mannose, alpha-1,4 man)  (extracellular space)
   Genes: WP_051483923.1

4. Hydrolysis of glucomannan (extracellular)
   149 H2O + Glucomannan (n=600 repeat units, glc beta-1,4 man) -> 150 Glucomannan (n=4 repeat units, glc beta-1,4 man)  (extracellular space)
   Genes: WP_051483923.1 and WP_051483924.1

5. Hydrolysis of glucomannan (extracellular)
   99 H2O + Glucomannan (n=600 repeat units, glc beta-1,4 man) -> 100 Glucomannan (n=6 repeat units, glc beta-1,4 man)  (extracellular space)
   Genes: WP_051483923.1 and WP_051483924.1

6. Hydrolysis of glucomannan (extracellular)
   124 H2O + Glucomannan (n=600 repeat units, glc beta-1,4 man) -> 75 Glucomannan (n=4 repeat units, glc beta-1,4 man) + 50 Glucomannan (n=6 repeat units, glc beta-1,4 man)  (extracellular space)
   Genes: WP_051483923.1 and WP_051483924.1

Genes: WP_051483923.1, WP_051483924.1